Protoheme biosynthesis in Marinomonas arctica

Class: Porphyrin-containing compound metabolism. Proteins placed by automatic annotation (unreviewed entries).

Sub-pathway: protoheme from protoporphyrin-IX
Step 1 of 1: protoporphyrin ferrochelatase (EC 4.98.1.1); coproporphyrin ferrochelatase (EC 4.99.1.9). Genes: hemH (IBG28_10035, A0A7H1JBM8)
  heme b + 2 H(+) = protoporphyrin IX + Fe(2+) [RHEA:22584]
  Fe-coproporphyrin III + 2 H(+) = coproporphyrin III + Fe(2+) [RHEA:49572]

Not placed at a step:
Other members. Genes: IBG28_16950 (A0A7H1J4D4)
